Pathway: Riboflavin metabolism - Fructilactobacillus sanfranciscensis
KEGG pathway lsn00740
Organism: Fructilactobacillus sanfranciscensis (Prokaryotes > Bacteria > Bacilli > Fructilactobacillus)
The steps and any description are KEGG's general ones. This genome's genes are matched to them by orthology.
Class: Metabolism > Metabolism of cofactors and vitamins

## Reactions
  Riboflavin => FMN. ATP + Riboflavin <=> ADP + FMN (R00549, EC 2.7.1.26). Catalysed by riboflavin kinase / FMN adenylyltransferase: LSA_08150.
  FMN => FAD. ATP + FMN <=> Diphosphate + FAD (R00161, EC 2.7.7.2). Catalysed by riboflavin kinase / FMN adenylyltransferase: LSA_08150.
  Dimethylallyl diphosphate => Dimethylallyl phosphate. Dimethylallyl diphosphate + H2O <=> Dimethylallyl phosphate + Orthophosphate (R12896, EC 3.6.1.-). Catalysed by ADP-ribose diphosphatase: nudF (LSA_10020).
